sucrose biosynthesis II

Organism: Olea europaea var. sylvestris
Source: Oeuropaea_sylvestrisCyc enzyme list, placed on PMN pathways by enzyme name (computationally predicted pathway/genome database)

Identifier: PWY-7238
Synonyms: sucrose biosynthesis II (from starch degradation intermediates); sucrose biosynthesis II (plant cytosol)
Pathway class: Sucrose Biosynthesis
Linked pathways: maltose -> TRANS-RXN-239 -> starch degradation II; D-glucopyranose -> starch degradation II -> glucose [in] => glucose [out]
Expected taxonomic range: Viridiplantae
Evidence in the reference record: experimental
References: PMID 16661543, 17080591, 20696445, 14996213, 23393426, 16640603, 16980562

Summary (from the reference record of this pathway):
General Background Sucrose is an important disaccharide in plants and plays a major role in moving carbon through the plant via the phloem from "source" tissues such as photosynthesizing leaves to "sink" tissues such as roots [PMID 23393426]. In the light, triose phosphate, the product of photosynthetic carbon fixation, is transported from the chloroplast into the cytoplasm where it is transformed to hexose phosphate by enzymes of the gluconeogenesis pathway. These hexoses are then used in sucrose biosynthesis. However, as shown in this pathway, sucrose is also produced from the degradation of starch reserves using maltose and β-D-glucopyranose exported from the chloroplast [PMID 23393426]. About This Pathway During starch breakdown in the chloroplast, maltose and β-D-glucopyranose are liberated through a cascade of different enzymatic reactions. maltose can then be transported to the cytosol via MEX1 while β-D-glucopyranose can be transported by pGlcT. In the cytosol, the maltose is used by DPE2 to attach glucosyl units to the poorly defined class of compounds referred to as Soluble HeteroGlycans (SHG). This liberates one glucose directly, but PHS2 can also liberate the deposited glucose from SHG in the form of α-D-glucopyranose 1-phosphate [PMID 16980562, 23393426, 16640603]. This can then be used in a series of reactions shared with the other sucrose biosynthesis pathway. Namely, α-D-glucopyranose 1-phosphate can be converted to UDP-α-D-glucose and then sucrose via a sucrose 6F-phosphate intermediate. Meanwhile, the β-D-glucopyranose derived from starch degradation can be converted to β-D-glucose 6-phosphate vias the activity of cytosolic hexokinase. This product can also then be funneled toward the production of α-D-glucopyranose 1-phosphate via the activity of a phosphoglucomutase. There is another enzyme that can form sucrose - EC 2.4.1.13, sucrose synthase. However, the name of this latter enzyme is misleading, since it has been shown that under most physiological conditions it catalyzes a sucrose cleavage reaction, and is thus involved in sucrose degradation (see sucrose degradation II (sucrose synthase)).

Reaction steps:
1. a plant soluble heteroglycan + maltose <=> a plant soluble heteroglycan + D-glucopyranose (EC 2.4.1.25; RXN-14354)
   no enzyme is linked to this step in the database
2. D-glucopyranose + ATP => D-glucopyranose 6-phosphate + ADP + H+ (EC 2.7.1.1, 2.7.1.2; GLUCOKIN-RXN)
   enzyme: hexokinase, encoded by Oeu024086.1, Oeu024901.3, Oeu061299.2, Oeu018576.1, Oeu059810.1, Oeu011489.1, Oeu036562.1, Oeu015783.1, Oeu015811.1, Oeu015772.1, Oeu046268.1, Oeu045108.2, Oeu025889.1, Oeu062405.1
3. D-glucopyranose 6-phosphate <=> α-D-glucopyranose 1-phosphate (EC 5.4.2.2; PHOSPHOGLUCMUT-RXN)
   enzyme: phosphoglucomutase, encoded by Oeu027024.1, Oeu007178.1, Oeu063595.1, Oeu030143.4, Oeu031346.1
4. a plant soluble heteroglycan + phosphate => a plant soluble heteroglycan + α-D-glucopyranose 1-phosphate (EC 2.4.1.1; RXN-14353)
   no enzyme is linked to this step in the database
   follows step 1
5. α-D-glucopyranose 1-phosphate + UTP + H+ <=> UDP-α-D-glucose + diphosphate (EC 2.7.7.64, 2.7.7.9; GLUC1PURIDYLTRANS-RXN)
   no enzyme is linked to this step in the database
   follows step 3
6. α-D-glucose 6-phosphate <=> β-D-fructofuranose 6-phosphate (EC 5.3.1.9; PGLUCISOM-RXN)
   enzyme: glucose-6-phosphate isomerase, encoded by Oeu016836.1, Oeu010500.1, Oeu029861.1, Oeu049958.2, Oeu024936.1, Oeu024937.1
   follows step 2
7. UDP-α-D-glucose + β-D-fructofuranose 6-phosphate => sucrose 6F-phosphate + UDP + H+ (EC 2.4.1.14; SUCROSE-PHOSPHATE-SYNTHASE-RXN)
   enzyme: sucrose phosphate synthase, encoded by Oeu056960.1, Oeu052755.2, Oeu051861.1, Oeu051862.1, Oeu043450.1, Oeu063462.1, Oeu002913.1, Oeu043452.1, Oeu002298.1
   follows step 5
8. sucrose 6F-phosphate + H2O => sucrose + phosphate (EC 3.1.3.24; SUCROSE-PHOSPHATASE-RXN)
   enzyme: sucrose phosphate phosphatase, encoded by Oeu058127.3, Oeu035661.1, Oeu044709.1

Genes (37): Oeu024086.1, Oeu024901.3, Oeu061299.2, Oeu018576.1, Oeu059810.1, Oeu011489.1, Oeu036562.1, Oeu015783.1, Oeu015811.1, Oeu015772.1, Oeu046268.1, Oeu045108.2, Oeu025889.1, Oeu062405.1, Oeu027024.1, Oeu007178.1, Oeu063595.1, Oeu030143.4, Oeu031346.1, Oeu016836.1, Oeu010500.1, Oeu029861.1, Oeu049958.2, Oeu024936.1, Oeu024937.1, Oeu056960.1, Oeu052755.2, Oeu051861.1, Oeu051862.1, Oeu043450.1, Oeu063462.1, Oeu002913.1, Oeu043452.1, Oeu002298.1, Oeu058127.3, Oeu035661.1, Oeu044709.1
